Cysteine and methionine metabolism - Nitrospira tepida
KEGG pathway nti00270
Organism: Nitrospira tepida (Prokaryotes > Bacteria > Nitrospirota > Nitrospira)
Projected from a reference pathway through KEGG orthologs, so not all of it need apply to this organism.
Class: Metabolism > Amino acid metabolism

Cysteine and methionine are sulfur-containing amino acids. Cysteine is synthesized from serine through different pathways in different organism groups. In bacteria and plants, cysteine is converted from serine (via acetylserine) by transfer of hydrogen sulfide. In animals, methionine-derived homocysteine is used as sulfur source and its condensation product with serine (cystathionine) is converted to cysteine. Cysteine is metabolized to pyruvate in multiple routes. Methionine is an essential amino acid, which animals cannot synthesize. In bacteria and plants, methionine is synthesized from aspartate. S-Adenosylmethionine (SAM), synthesized from methionine and ATP, is a methyl group donor in many important transfer reactions including DNA methylation for regulation of gene expression. SAM may also be used to regenerate methionine in the methionine salvage pathway.

## Cysteine biosynthesis, serine => cysteine (module M00021, complete in this genome)
1. L-Serine <=> O-Acetyl-L-serine. L-Serine + Acetyl-CoA <=> O-Acetyl-L-serine + CoA (R00586, EC 2.3.1.30). Catalysed by serine O-acetyltransferase: DNFV4_03074.
2. O-Acetyl-L-serine + Hydrogen sulfide => L-Cysteine. O-Acetyl-L-serine + Hydrogen sulfide <=> L-Cysteine + Acetate (R00897, EC 2.5.1.47). Catalysed by cysteine synthase: DNFV4_02273.

## Methionine biosynthesis, aspartate => homoserine => methionine (module M00017, partly present)
1. L-Aspartate => 4-Phospho-L-aspartate. ATP + L-Aspartate <=> ADP + 4-Phospho-L-aspartate (R00480, EC 2.7.2.4). Catalysed by aspartate kinase: DNFV4_04103.
2. 4-Phospho-L-aspartate => L-Aspartate 4-semialdehyde. L-Aspartate 4-semialdehyde + Orthophosphate + NADP+ <=> 4-Phospho-L-aspartate + NADPH + H+ (R02291, EC 1.2.1.11). Catalysed by aspartate-semialdehyde dehydrogenase: DNFV4_01302.
3. L-Aspartate 4-semialdehyde <=> L-Homoserine. L-Homoserine + NAD+ <=> L-Aspartate 4-semialdehyde + NADH + H+ (R01773, EC 1.1.1.3). Catalysed by homoserine dehydrogenase: DNFV4_04106. Alternatively: L-Homoserine + NADP+ <=> L-Aspartate 4-semialdehyde + NADPH + H+ (R01775, EC 1.1.1.3). Catalysed by homoserine dehydrogenase: DNFV4_04106.
4. L-Homoserine <=> O-Succinyl-L-homoserine. Reaction R01777. No gene is listed for this step.
5. O-Succinyl-L-homoserine => L-Cystathionine. Reaction R03260. No gene is listed for this step.
6. From the product of step 3: L-Homoserine => O-Phospho-L-homoserine. Reaction R01771. No gene is listed for this step.
7. O-Phospho-L-homoserine => L-Cystathionine. Reaction R13363. No gene is listed for this step.
8. L-Cystathionine => L-Homocysteine. Reaction R01286. No gene is listed for this step.
9. L-Homocysteine => L-Methionine. 5-Methyltetrahydrofolate + L-Homocysteine <=> Tetrahydrofolate + L-Methionine (R00946, EC 2.1.1.13). Catalysed by 5-methyltetrahydrofolate--homocysteine methyltransferase: DNFV4_02307.

## Methionine degradation (module M00035, partly present)
1. L-Methionine => S-Adenosyl-L-methionine. Orthophosphate + Diphosphate + S-Adenosyl-L-methionine <=> ATP + L-Methionine + H2O (R00177, EC 2.5.1.6). Catalysed by S-adenosylmethionine synthetase: DNFV4_01125.
2. S-Adenosyl-L-methionine => S-Adenosyl-L-homocysteine. Reaction R04858. No gene is listed for this step.
3. S-Adenosyl-L-homocysteine => L-Homocysteine. S-Adenosyl-L-homocysteine + H2O <=> Adenosine + L-Homocysteine (R00192, EC 3.13.2.1). Catalysed by adenosylhomocysteinase: DNFV4_01124.
4. L-Serine + L-Homocysteine => L-Cystathionine. Reaction R01290. No gene is listed for this step.

## Further reactions
5'-Methylthioadenosine => 5-Methylthio-D-ribose. 5'-Methylthioadenosine + H2O <=> Adenine + 5-Methylthio-D-ribose (R01401, EC 3.2.2.9). Catalysed by adenosylhomocysteine nucleosidase: DNFV4_01142.
5'-Methylthioadenosine => S-Methyl-5-thio-D-ribose 1-phosphate. 5'-Methylthioadenosine + Orthophosphate <=> Adenine + S-Methyl-5-thio-D-ribose 1-phosphate (R01402, EC 2.4.2.28). Catalysed by 5'-methylthioadenosine phosphorylase: DNFV4_03477; purine-nucleoside/S-methyl-5'-thioadenosine phosphorylase / adenosine deaminase: DNFV4_01037.
S-Methyl-5-thio-D-ribose 1-phosphate <=> S-Methyl-5-thio-D-ribulose 1-phosphate (R04420, EC 5.3.1.23). Catalysed by methylthioribose-1-phosphate isomerase: DNFV4_02703.
S-Adenosyl-L-homocysteine => S-Ribosyl-L-homocysteine. S-Adenosyl-L-homocysteine + H2O <=> S-Ribosyl-L-homocysteine + Adenine (R00194, EC 3.2.2.9). Catalysed by adenosylhomocysteine nucleosidase: DNFV4_01142.
L-Aspartate 4-semialdehyde => L-Homocysteine. Hydrogen sulfide + L-Aspartate 4-semialdehyde + 2 Reduced ferredoxin + 2 H+ <=> L-Homocysteine + H2O + 2 Oxidized ferredoxin (R12505, EC 2.8.1.16). Catalysed by L-aspartate semialdehyde sulfurtransferase ferredoxin: DNFV4_02269.
2-Oxobutanoate <=> (S)-2-Aminobutanoate. (S)-2-Aminobutanoate + 2-Oxoglutarate <=> 2-Oxobutanoate + L-Glutamate (R10991, EC 2.6.1.42). Catalysed by branched-chain amino acid aminotransferase: DNFV4_01378, DNFV4_03001, DNFV4_03886.
3-Sulfino-L-alanine => 3-Sulfinylpyruvate. 3-Sulfino-L-alanine + 2-Oxoglutarate <=> 3-Sulfinylpyruvate + L-Glutamate (R02619, EC 2.6.1.1). Catalysed by aspartate aminotransferase: DNFV4_02917.
Mercaptopyruvate => Pyruvate. Mercaptopyruvate + Thioredoxin <=> Hydrogen sulfide + Pyruvate + Thioredoxin disulfide (R03105, EC 2.8.1.2). Catalysed by thiosulfate/3-mercaptopyruvate sulfurtransferase: DNFV4_03297.
L-Cysteine <=> Mercaptopyruvate. L-Cysteine + 2-Oxoglutarate <=> Mercaptopyruvate + Glutamate (R00896, EC 2.6.1.1). Catalysed by aspartate aminotransferase: DNFV4_02917.
L-Cysteate <=> 3-Sulfopyruvate. L-Cysteate + 2-Oxoglutarate <=> 3-Sulfopyruvate + L-Glutamate (R02433, EC 2.6.1.1). Catalysed by aspartate aminotransferase: DNFV4_02917.
3-Phosphonooxypyruvate <=> 3-Phospho-D-glycerate. 3-Phospho-D-glycerate + NAD+ <=> 3-Phosphonooxypyruvate + NADH + H+ (R01513, EC 1.1.1.95). Catalysed by D-3-phosphoglycerate dehydrogenase / 2-oxoglutarate reductase: DNFV4_03625.
O-Phospho-L-serine => L-Cysteine. O-Phospho-L-serine + Hydrogen sulfide <=> L-Cysteine + Orthophosphate (R07274, EC 2.5.1.47). Catalysed by cysteine synthase: DNFV4_02273.
(2R)-3-Sulfolactate <=> 3-Sulfopyruvate. (2R)-3-Sulfolactate + NAD+ <=> 3-Sulfopyruvate + NADH + H+ (R07136, EC 1.1.1.37). Catalysed by malate dehydrogenase: DNFV4_03680.

## Compounds on the reference map, across all species
S-Adenosyl-L-methionine; S-Adenosyl-L-homocysteine; Pyruvate; L-Alanine; L-Aspartate; Glutathione; Sulfate; L-Serine; L-Methionine; Sulfite; L-Cysteine; 2-Oxobutanoate; L-Homocysteine; 5'-Methylthioadenosine; 3-Phospho-D-glycerate; L-Homoserine; Hydrogen sulfide; Methanethiol; L-Aspartate 4-semialdehyde; L-Cystine; L-Cysteate; 3-Sulfino-L-alanine; D-Cysteine; Mercaptopyruvate; O-Acetyl-L-serine; O-Phospho-L-serine; O-Acetyl-L-homoserine; O-Succinyl-L-homoserine; S-Adenosylmethioninamine; 4-Methylthio-2-oxobutanoic acid; 1-Aminocyclopropane-1-carboxylate; L-Homocystine; Thiocysteine; Dehydroalanine; L-Cystathionine; (S)-2-Aminobutanoate; L-Methionine S-oxide; 4-Phospho-L-aspartate; 5-Methylthio-D-ribose; N-Formylmethionine; 3-Phosphonooxypyruvate; S-Inosyl-L-homocysteine; S-Ribosyl-L-homocysteine; S-Methyl-5-thio-D-ribose 1-phosphate; S-Methyl-5-thio-D-ribulose 1-phosphate; Nicotianamine; Aminoacyl-L-methionine; S-Glutathionyl-L-cysteine; 3-Sulfinylpyruvate; 3-Sulfopyruvate; 3-Mercaptolactate; S-Sulfo-L-cysteine; Ethylene; 3-(Methylthio)propanoate; Sulfur dioxide; 1-Deoxy-D-xylulose 5-phosphate; HSO3-; (S)-3-Sulfolactate; (2R)-3-Sulfolactate; 1,2-Dihydroxy-5-(methylthio)pent-1-en-3-one; 2,3-Diketo-5-methylthiopentyl-1-phosphate; 2-Hydroxy-3-keto-5-methylthiopentenyl-1-phosphate; N-Acyl-L-homoserine lactone; 5'-S-Methyl-5'-thioinosine; gamma-L-Glutamyl-L-2-aminobutyrate; Ophthalmate; S-Methyl-1-thio-D-xylulose 5-phosphate

## Modules complete in this genome
Cysteine biosynthesis, serine => cysteine (M00021)

## Related pathways
Glycolysis / Gluconeogenesis; Alanine, aspartate and glutamate metabolism; Glycine, serine and threonine metabolism; Valine, leucine and isoleucine biosynthesis; Taurine and hypotaurine metabolism; Glutathione metabolism; Pyruvate metabolism; Propanoate metabolism; Pantothenate and CoA biosynthesis; Terpenoid backbone biosynthesis; Sulfur metabolism
